MapMan bin: Photosynthesis > photorespiration > glycerate:glycolate transporter
Species: Quercus lobata
Database: MapMan bin assignment (PLAZA 5.0)
Identifier: 1.3.8
Parent bin: Photosynthesis > photorespiration

Genes assigned to this bin (1):
- QL12p000342
